Glutamine biosynthesis in Sulfurisphaera tokodaii 7

Genome GCF_000011205.1 (Crenarchaeota); 5 of 6 orthologous groups present.

- GdhA, Glutamate dehydrogenase (COG0334; EC 1.4.1.2;EC 1.4.1.4): STK_RS00520 (WP_084742609.1, 179 aa), STK_RS00530 (WP_052846158.1, 121 aa), STK_RS12395 (WP_010980326.1, 422 aa)
  L-glutamate + NAD(+) + H2O = 2-oxoglutarate + NH4(+) + NADH + H(+); L-glutamate + NADP(+) + H2O = 2-oxoglutarate + NH4(+) + NADPH + H(+)
- GlnA, Glutamine synthetase (COG0174; EC 6.3.1.2): STK_RS00820 (WP_052846175.1, 426 aa), STK_RS03230 (WP_052846893.1, 426 aa), STK_RS07785 (WP_010979431.1, 473 aa)
  L-glutamate + NH4(+) + ATP = L-glutamine + ADP + phosphate + H(+)
- GltB1, Glutamate synthase domain 1 (COG0067; EC 1.4.1.13): STK_RS12155 (WP_010980280.1, 656 aa)
  2 L-glutamate + NADP(+) = L-glutamine + 2-oxoglutarate + NADPH + H(+)
- GltB2, Glutamate synthase domain 2 (COG0069; EC 1.4.1.13): STK_RS12150 (WP_052846742.1, 712 aa)
  2 L-glutamate + NADP(+) = L-glutamine + 2-oxoglutarate + NADPH + H(+)
- GltB3, Glutamate synthase domain 3 (COG0070; EC 1.4.1.13): STK_RS12155 (WP_010980280.1, 656 aa)
  2 L-glutamate + NADP(+) = L-glutamine + 2-oxoglutarate + NADPH + H(+)
Not found in this genome: GltD (COG0493)
